Vesicle trafficking > Coat protein I (COPI) coatomer machinery > coat protein complex > cargo adaptor F-subcomplex > gamma subunit
Galdieria sulphuraria, MapMan bin assignment (Mercator4 X4, Ensembl Plants 39)

Identifier: 22.3.1.4.2
Parent bin: Vesicle trafficking > Coat protein I (COPI) coatomer machinery > coat protein complex > cargo adaptor F-subcomplex

Genes assigned to this bin (1):
- Gasu_36000 (coatomer protein complex, subunit gamma)
